Chorismate biosynthesis in Leadbettera azotonutricia ZAS-9

Class: Metabolic intermediate biosynthesis. Proteins placed by automatic annotation (unreviewed entries).

Sub-pathway: chorismate from D-erythrose 4-phosphate and phosphoenolpyruvate
Step 4 of 7: shikimate dehydrogenase (NADP(+)) (EC 1.1.1.25). Genes: TREAZ_3158 (F5Y9W1)
  shikimate + NADP(+) = 3-dehydroshikimate + NADPH + H(+) [RHEA:17737]
Step 5 of 7: shikimate kinase (EC 2.7.1.71). Genes: aroK (TREAZ_2329, F5Y7H2)
  shikimate + ATP = 3-phosphoshikimate + ADP + H(+) [RHEA:13121]
Step 7 of 7: chorismate synthase (EC 4.2.3.5). Genes: aroC (TREAZ_3105, F5YAG5)
  5-O-(1-carboxyvinyl)-3-phosphoshikimate = chorismate + phosphate [RHEA:21020]
